MapMan bin: Cytoskeleton organisation > microfilament network > actin polymerisation > SCAR/WAVE ARP2/3-activating complex
Species: Brassica napus
Database: MapMan bin assignment (PLAZA 5.0)
Identifier: 20.2.2.2
Parent bin: Cytoskeleton organisation > microfilament network > actin polymerisation
Child terms with annotated genes: Cytoskeleton organisation > microfilament network > actin polymerisation > SCAR/WAVE ARP2/3-activating complex > component PIROGI (2); Cytoskeleton organisation > microfilament network > actin polymerisation > SCAR/WAVE ARP2/3-activating complex > component NAP1 (2); Cytoskeleton organisation > microfilament network > actin polymerisation > SCAR/WAVE ARP2/3-activating complex > component BRK1 (3); Cytoskeleton organisation > microfilament network > actin polymerisation > SCAR/WAVE ARP2/3-activating complex > component SCAR (10); Cytoskeleton organisation > microfilament network > actin polymerisation > SCAR/WAVE ARP2/3-activating complex > component ABIL (21)

Cytoskeleton organisation > microfilament network > actin polymerisation > SCAR/WAVE ARP2/3-activating complex > component PIROGI (2):
- C03p10320
- A03p08830

Cytoskeleton organisation > microfilament network > actin polymerisation > SCAR/WAVE ARP2/3-activating complex > component NAP1 (2):
A05p10630, C04p13730

Cytoskeleton organisation > microfilament network > actin polymerisation > SCAR/WAVE ARP2/3-activating complex > component BRK1 (3):
A04p17120, A09p57350, C04p51930

Cytoskeleton organisation > microfilament network > actin polymerisation > SCAR/WAVE ARP2/3-activating complex > component SCAR (10):
C01p12560, C04p15000, A01p10620, A05p11530, C03p75560, A08p25280, A05p07610, A09p13250, C09p15750, C04p09140

Cytoskeleton organisation > microfilament network > actin polymerisation > SCAR/WAVE ARP2/3-activating complex > component ABIL (21):
A03p67940, C07p43460, C06p20430, C03p45700, C02p14630, C06p07750, C08p24290, A07p21100, C09p36720, C03p30440, A03p25520, C04p01800, C06p15650, C06p31060, A06p18490, A05p01580, C04p49360, C03p78360, A04p15140, A06p35110, C08p14570
